L-methionine biosynthesis via de novo pathway in Legionella tucsonensis

Class: Amino-acid biosynthesis. Proteins placed by automatic annotation (unreviewed entries).

Sub-pathway: L-homoserine from L-aspartate
Step 2 of 3: aspartate-semialdehyde dehydrogenase (EC 1.2.1.11). Genes: asd (Ltuc_1779, A0A0W0ZXU2)
  L-aspartate 4-semialdehyde + phosphate + NADP(+) = 4-phospho-L-aspartate + NADPH + H(+) [RHEA:24284]

Not placed at a step:
Other members. Genes: lysAC_1 (Ltuc_1482, A0A0W0ZXZ5)
